A KEGG organism pathway
Organism: Ammodytes marinus (lesser sand-eel)
The steps and any description are KEGG's general ones. This genome's genes are matched to them by orthology.
Only part of this genome's gene assignments is listed here.

[Reaction sequence 1 (genes listed for only part of it)]
1. Propanoyl-CoA <=> Propenoyl-CoA. Propanoyl-CoA + Oxygen <=> Propenoyl-CoA + Hydrogen peroxide (R12356, EC 1.3.3.6). Catalysed by acyl-CoA oxidase: acox1 (307251956), acox3 (307268964).
2. Propenoyl-CoA <=> 3-Hydroxypropionyl-CoA. 3-Hydroxypropionyl-CoA <=> Propenoyl-CoA + H2O (R03045, EC 4.2.1.17). Catalysed by enoyl-CoA hydratase: echs1 (307258032); enoyl-CoA hydratase / 3-hydroxyacyl-CoA dehydrogenase / 3,2-trans-enoyl-CoA isomerase: ehhadh (307258483); enoyl-CoA hydratase / long-chain 3-hydroxyacyl-CoA dehydrogenase: hadhab (307262255).
3. 3-Hydroxypropionyl-CoA <=> 3-Hydroxypropanoate. 3-Hydroxypropanoate + CoA <=> 3-Hydroxypropionyl-CoA + H2O (R03158, EC 3.1.2.4). Catalysed by 3-hydroxyisobutyryl-CoA hydrolase: hibch (307258209).
4. 3-Hydroxypropanoate <=> 3-Oxopropanoate. Reaction R01608.
5. 3-Oxopropanoate => Acetyl-CoA. Reaction R00705 or R00706.

[Further reactions]
L-Aspartate => beta-Alanine. L-Aspartate <=> beta-Alanine + CO2 (R00489, EC 4.1.1.15). Catalysed by glutamate decarboxylase: LOC307255283 (307255283), LOC307258089 (307258089), gad2 (307267701).
Malonyl-CoA => Acetyl-CoA. Malonyl-CoA <=> Acetyl-CoA + CO2 (R00233, EC 4.1.1.9). Catalysed by malonyl-CoA decarboxylase: mlycd (307250198).
3-Ureidopropionate <=> beta-Alanine. 3-Ureidopropionate + H2O <=> beta-Alanine + CO2 + Ammonia (R00905, EC 3.5.1.6). Catalysed by beta-ureidopropionase: upb1 (307260080).
3-Aminopropanal => beta-Alanine. 3-Aminopropanal + NAD+ + H2O <=> beta-Alanine + NADH + H+ (R00904, EC 1.2.1.3). Catalysed by aldehyde dehydrogenase family 9 member A1: LOC307254771 (307254771), aldh9a1b (307255316).
4-Aminobutyraldehyde => 4-Aminobutanoate. 4-Aminobutyraldehyde + NAD+ + H2O <=> 4-Aminobutanoate + NADH + H+ (R02549, EC 1.2.1.3). Catalysed by aldehyde dehydrogenase family 9 member A1: LOC307254771, aldh9a1b.
1,3-Diaminopropane => 3-Aminopropanal. 1,3-Diaminopropane + Oxygen + H2O <=> 3-Aminopropanal + Ammonia + Hydrogen peroxide (R03139, EC 1.4.3.21). Catalysed by primary-amine oxidase: aoc2 (307262704).

The pathway described above: beta-Alanine metabolism - Ammodytes marinus (lesser sand-eel)
KEGG pathway ammm00410
Class: Metabolism > Metabolism of other amino acids
